Chorismate biosynthesis in Enterococcus sulfureus ATCC 49903

Class: Metabolic intermediate biosynthesis. Proteins placed by automatic annotation (unreviewed entries).

Sub-pathway: chorismate from D-erythrose 4-phosphate and phosphoenolpyruvate
Step 1 of 7: 3-deoxy-7-phosphoheptulonate synthase (EC 2.5.1.54). Genes: I573_01567 (S0NQT4)
  D-erythrose 4-phosphate + phosphoenolpyruvate + H2O = 7-phospho-2-dehydro-3-deoxy-D-arabino-heptonate + phosphate [RHEA:14717]
Step 2 of 7: 3-dehydroquinate synthase (EC 4.2.3.4). Genes: aroB (I573_01651, S0P675)
  7-phospho-2-dehydro-3-deoxy-D-arabino-heptonate = 3-dehydroquinate + phosphate [RHEA:21968]
Step 3 of 7: 3-dehydroquinate dehydratase (EC 4.2.1.10). Genes: aroD (I573_00028, S0LIC0)
  3-dehydroquinate = 3-dehydroshikimate + H2O [RHEA:21096]
Step 4 of 7: shikimate dehydrogenase (NADP(+)) (EC 1.1.1.25). Genes: aroE (I573_01653, S0P535)
  shikimate + NADP(+) = 3-dehydroshikimate + NADPH + H(+) [RHEA:17737]
Step 5 of 7: shikimate kinase (EC 2.7.1.71). Genes: aroK (I573_01647, S0NR27)
  shikimate + ATP = 3-phosphoshikimate + ADP + H(+) [RHEA:13121]
Step 6 of 7: 3-phosphoshikimate 1-carboxyvinyltransferase (EC 2.5.1.19). Genes: aroA (I573_01648, S0P530)
  3-phosphoshikimate + phosphoenolpyruvate = 5-O-(1-carboxyvinyl)-3-phosphoshikimate + phosphate [RHEA:21256]
Step 7 of 7: chorismate synthase (EC 4.2.3.5). Genes: aroC (I573_01650, S0P1A1)
  5-O-(1-carboxyvinyl)-3-phosphoshikimate = chorismate + phosphate [RHEA:21020]
